IMP biosynthesis via de novo pathway in Kushneria konosiri

Class: Purine metabolism. Proteins placed by automatic annotation (unreviewed entries).

Sub-pathway: IMP from 5-formamido-1-(5-phospho-D-ribosyl)imidazole-4-carboxamide
Step 1 of 1: IMP cyclohydrolase (EC 3.5.4.10); phosphoribosylaminoimidazolecarboxamide formyltransferase (EC 2.1.2.3). Genes: purH (B9G99_13635, A0A2Z2H8U4)
  IMP + H2O = 5-formamido-1-(5-phospho-D-ribosyl)imidazole-4-carboxamide [RHEA:18445]
  (6R)-10-formyltetrahydrofolate + 5-amino-1-(5-phospho-beta-D-ribosyl)imidazole-4-carboxamide = 5-formamido-1-(5-phospho-D-ribosyl)imidazole-4-carboxamide + (6S)-5,6,7,8-tetrahydrofolate [RHEA:22192]

Sub-pathway: N(1)-(5-phospho-D-ribosyl)glycinamide from 5-phospho-alpha-D-ribose 1-diphosphate
Step 1 of 2: amidophosphoribosyltransferase (EC 2.4.2.14). Genes: purF (B9G99_13385, A0A2Z2HEP8)
  5-phospho-beta-D-ribosylamine + L-glutamate + diphosphate = 5-phospho-alpha-D-ribose 1-diphosphate + L-glutamine + H2O [RHEA:14905]
Step 2 of 2: phosphoribosylamine--glycine ligase (EC 6.3.4.13). Genes: purD (B9G99_11895, A0A2Z2HIX9)
  5-phospho-beta-D-ribosylamine + glycine + ATP = N(1)-(5-phospho-beta-D-ribosyl)glycinamide + ADP + phosphate + H(+) [RHEA:17453]

Sub-pathway: N(2)-formyl-N(1)-(5-phospho-D-ribosyl)glycinamide from N(1)-(5-phospho-D-ribosyl)glycinamide (10-formyl THF route)
Step 1 of 1: phosphoribosylglycinamide formyltransferase 1 (EC 2.1.2.2). Genes: purN (B9G99_16025, A0A2Z2HFZ5)
  N(1)-(5-phospho-beta-D-ribosyl)glycinamide + (6R)-10-formyltetrahydrofolate = N(2)-formyl-N(1)-(5-phospho-beta-D-ribosyl)glycinamide + (6S)-5,6,7,8-tetrahydrofolate + H(+) [RHEA:15053]

Sub-pathway: 5-amino-1-(5-phospho-D-ribosyl)imidazole from N(2)-formyl-N(1)-(5-phospho-D-ribosyl)glycinamide
Step 1 of 2: phosphoribosylformylglycinamidine synthase (EC 6.3.5.3). Genes: purL (B9G99_11440, A0A2Z2HDU8)
  N(2)-formyl-N(1)-(5-phospho-beta-D-ribosyl)glycinamide + L-glutamine + ATP + H2O = 2-formamido-N(1)-(5-O-phospho-beta-D-ribosyl)acetamidine + L-glutamate + ADP + phosphate + H(+) [RHEA:17129]
Step 2 of 2: phosphoribosylformylglycinamidine cyclo-ligase (EC 6.3.3.1). Genes: purM (B9G99_16020, A0A2Z2HB76)
  2-formamido-N(1)-(5-O-phospho-beta-D-ribosyl)acetamidine + ATP = 5-amino-1-(5-phospho-beta-D-ribosyl)imidazole + ADP + phosphate + H(+) [RHEA:23032]

Sub-pathway: 5-amino-1-(5-phospho-D-ribosyl)imidazole-4-carboxylate from 5-amino-1-(5-phospho-D-ribosyl)imidazole (N5-CAIR route)
Step 1 of 2: 5-(carboxyamino)imidazole ribonucleotide synthase (EC 6.3.4.18). Genes: purK (B9G99_03220, A0A2Z2HKX1)
  5-amino-1-(5-phospho-beta-D-ribosyl)imidazole + hydrogencarbonate + ATP = 5-carboxyamino-1-(5-phospho-D-ribosyl)imidazole + ADP + phosphate + 2 H(+) [RHEA:19317]
Step 2 of 2: 5-(carboxyamino)imidazole ribonucleotide mutase (EC 5.4.99.18). Genes: purE (B9G99_03225, A0A2Z2HAC6)
  5-carboxyamino-1-(5-phospho-D-ribosyl)imidazole + H(+) = 5-amino-1-(5-phospho-D-ribosyl)imidazole-4-carboxylate [RHEA:13193]

Sub-pathway: 5-amino-1-(5-phospho-D-ribosyl)imidazole-4-carboxamide from 5-amino-1-(5-phospho-D-ribosyl)imidazole-4-carboxylate
Step 1 of 2: phosphoribosylaminoimidazolesuccinocarboxamide synthase (EC 6.3.2.6). Genes: purC (B9G99_11545, A0A2Z2H7P5)
  5-amino-1-(5-phospho-D-ribosyl)imidazole-4-carboxylate + L-aspartate + ATP = (2S)-2-[5-amino-1-(5-phospho-beta-D-ribosyl)imidazole-4-carboxamido]succinate + ADP + phosphate + 2 H(+) [RHEA:22628]
Step 2 of 2: adenylosuccinate lyase (EC 4.3.2.2). Genes: B9G99_00965 (A0A2Z2H367)
  (2S)-2-[5-amino-1-(5-phospho-beta-D-ribosyl)imidazole-4-carboxamido]succinate = 5-amino-1-(5-phospho-beta-D-ribosyl)imidazole-4-carboxamide + fumarate [RHEA:23920]
  N(6)-(1,2-dicarboxyethyl)-AMP = fumarate + AMP [RHEA:16853]

Sub-pathway: formate from 10-formyl-5,6,7,8-tetrahydrofolate
Step 1 of 1: formyltetrahydrofolate deformylase (EC 3.5.1.10). Genes: purU (B9G99_06230, A0A2Z2H5D8), purU (B9G99_15505, A0A2Z2H9J6), purU (B9G99_08160, A0A2Z2HCD8)
  (6R)-10-formyltetrahydrofolate + H2O = (6S)-5,6,7,8-tetrahydrofolate + formate + H(+) [RHEA:19833]
